Organism: Zea mays
Source: MapMan bin assignment (MapMan store resource 537)

Genes assigned to this bin (2):
- LOC103650695 (probable aspartyl aminopeptidase)
- LOC100304311 (Zn-dependent exopeptidase superfamily protein)

MapMan bin: Protein homeostasis > proteolysis > metallopeptidase activities > aminopeptidase activities > M18-class aspartyl aminopeptidase (DAP)
Identifier: 19.4.5.6.2
Parent bin: Protein homeostasis > proteolysis > metallopeptidase activities > aminopeptidase activities
